Organism: Micromonospora kangleipakensis. Proteins placed by automatic annotation (unreviewed entries).

Member: thymidylate synthase (FAD) (EC 2.1.1.148). Genes: thyX (EV384_2506, A0A4Q8B8M0)
  dUMP + (6R)-5,10-methylene-5,6,7,8-tetrahydrofolate + NADPH + H(+) = dTMP + (6S)-5,6,7,8-tetrahydrofolate + NADP(+) [RHEA:29043]

Pathway: dTTP biosynthesis (pyrimidine metabolism) in Micromonospora kangleipakensis.
